A KEGG organism pathway
Organism: Lipotes vexillifer (Yangtze River dolphin) (Eukaryotes > Animals > Mammals > Artiodactyla)
Derived from the reference map by orthology, which does not show that the pathway is active here.

Reaction sequence 1
1. Pyruvate + Thiamin diphosphate => 2-(alpha-Hydroxyethyl)thiamine diphosphate. Pyruvate + Thiamin diphosphate <=> 2-(alpha-Hydroxyethyl)thiamine diphosphate + CO2 (R00014, EC 1.2.4.1). Catalysed by pyruvate dehydrogenase E1 component subunit alpha: PDHA1 (103089751); pyruvate dehydrogenase E1 component subunit beta: PDHB (103085112).
2. 2-(alpha-Hydroxyethyl)thiamine diphosphate + Enzyme N6-(lipoyl)lysine <=> [Dihydrolipoyllysine-residue acetyltransferase] S-acetyldihydrolipoyllysine + Thiamin diphosphate (R03270, EC 1.2.4.1). Catalysed by pyruvate dehydrogenase E1 component subunit alpha: PDHA1; pyruvate dehydrogenase E1 component subunit beta: PDHB.
3. [Dihydrolipoyllysine-residue acetyltransferase] S-acetyldihydrolipoyllysine <=> Acetyl-CoA + Enzyme N6-(dihydrolipoyl)lysine. Acetyl-CoA + Enzyme N6-(dihydrolipoyl)lysine <=> CoA + [Dihydrolipoyllysine-residue acetyltransferase] S-acetyldihydrolipoyllysine (R02569, EC 2.3.1.12). Catalysed by pyruvate dehydrogenase E2 component (dihydrolipoyllysine-residue acetyltransferase): DLAT (103089647).
Alternative to steps 1-3: Pyruvate => Acetyl-CoA. Pyruvate + CoA + NAD+ <=> Acetyl-CoA + CO2 + NADH + H+ (R00209, EC 1.2.1.104). Catalysed by pyruvate dehydrogenase E1 component subunit alpha: PDHA1; pyruvate dehydrogenase E1 component subunit beta: PDHB; dihydrolipoyl dehydrogenase: DLD (103072028); pyruvate dehydrogenase E2 component (dihydrolipoyllysine-residue acetyltransferase): DLAT.
4. Enzyme N6-(dihydrolipoyl)lysine <=> Enzyme N6-(lipoyl)lysine. Enzyme N6-(dihydrolipoyl)lysine + NAD+ <=> Enzyme N6-(lipoyl)lysine + NADH + H+ (R07618, EC 1.8.1.4). Catalysed by dihydrolipoyl dehydrogenase: DLD.

Further reactions
(S)-Malate <=> Pyruvate + CO2. (S)-Malate + NADP+ <=> Pyruvate + CO2 + NADPH + H+ (R00216, EC 1.1.1.40). Catalysed by malate dehydrogenase (oxaloacetate-decarboxylating)(NADP+): ME1 (103070320), ME3 (103085853).
Oxaloacetate <=> (S)-Malate. (S)-Malate + NAD+ <=> Oxaloacetate + NADH + H+ (R00342, EC 1.1.1.37). Catalysed by malate dehydrogenase: MDH1 (103076659); malate dehydrogenase: MDH2 (103084096).
Phosphoenolpyruvate => Pyruvate. ATP + Pyruvate <=> ADP + Phosphoenolpyruvate (R00200, EC 2.7.1.40). Catalysed by pyruvate kinase: PKM (103073555); pyruvate kinase isozymes R/L: PKLR (103089176).
Acetyl phosphate => Acetate. Acetyl phosphate + H2O <=> Acetate + Orthophosphate (R00317, EC 3.6.1.7). Catalysed by acylphosphatase: 103068613, ACYP1 (103083054), 103089061, ACYP2 (103068934).
Acetyl-CoA => Acetate. Acetyl-CoA + H2O <=> CoA + Acetate (R00227, EC 3.1.2.1). Catalysed by acetyl-CoA hydrolase: ACOT12 (103069255).
Acetate <=> Acetyl adenylate. ATP + Acetate <=> Diphosphate + Acetyl adenylate (R00316, EC 6.2.1.1). Catalysed by acetyl-CoA synthetase: ACSS2 (103086968), ACSS1 (103073290).
Acetyl adenylate <=> Acetyl-CoA. Acetyl adenylate + CoA <=> AMP + Acetyl-CoA (R00236, EC 6.2.1.1). Catalysed by acetyl-CoA synthetase: ACSS2, ACSS1.
Acetyl-CoA => Acetoacetyl-CoA. 2 Acetyl-CoA <=> CoA + Acetoacetyl-CoA (R00238, EC 2.3.1.9). Catalysed by acetyl-CoA C-acetyltransferase: ACAT2 (103091665), ACAT1 (103069776).
(S)-Malate <=> Pyruvate. (S)-Malate + NAD+ <=> Pyruvate + CO2 + NADH + H+ (R00214, EC 1.1.1.38). Catalysed by malate dehydrogenase (oxaloacetate-decarboxylating): ME2 (103084810).
Pyruvate => Oxaloacetate. ATP + Pyruvate + HCO3- <=> ADP + Orthophosphate + Oxaloacetate (R00344, EC 6.4.1.1). Catalysed by pyruvate carboxylase: PC (103070223).
Acetyl-CoA => Malonyl-CoA. ATP + Acetyl-CoA + HCO3- <=> ADP + Orthophosphate + Malonyl-CoA (R00742, EC 6.4.1.2). Catalysed by acetyl-CoA carboxylase / biotin carboxylase 2: ACACB (103089998); acetyl-CoA carboxylase / biotin carboxylase 1: ACACA (103091411).
(R)-Lactate => Pyruvate. (R)-Lactate + 2 Ferricytochrome c <=> Pyruvate + 2 Ferrocytochrome c + 2 H+ (R00197, EC 1.1.2.4). Catalysed by D-lactate dehydrogenase (cytochrome): LDHD (103079518).
Phosphoenolpyruvate => Pyruvate. Nucleoside triphosphate + Pyruvate <=> NDP + Phosphoenolpyruvate (R02320, EC 2.7.1.40). Catalysed by pyruvate kinase: PKM; pyruvate kinase isozymes R/L: PKLR.
Oxaloacetate <=> Phosphoenolpyruvate. GTP + Oxaloacetate <=> GDP + Phosphoenolpyruvate + CO2 (R00431, EC 4.1.1.32). Catalysed by phosphoenolpyruvate carboxykinase (GTP): PCK2 (103089912), PCK1 (103082904).
Oxaloacetate <=> Phosphoenolpyruvate. ITP + Oxaloacetate <=> IDP + Phosphoenolpyruvate + CO2 (R00726, EC 4.1.1.32). Catalysed by phosphoenolpyruvate carboxykinase (GTP): PCK2, PCK1.
(S)-Malate <=> Fumarate. (S)-Malate <=> Fumarate + H2O (R01082, EC 4.2.1.2). Catalysed by fumarate hydratase, class II: FH (103089019).
(S)-Lactate <=> Pyruvate. (S)-Lactate + NAD+ <=> Pyruvate + NADH + H+ (R00703, EC 1.1.1.27). Catalysed by L-lactate dehydrogenase: LDHB (103075236), LDHA (103068567), LDHC (103068840).
Ethanol <=> Acetaldehyde. Ethanol + NADP+ <=> Acetaldehyde + NADPH + H+ (R00746, EC 1.1.1.2). Catalysed by alcohol dehydrogenase (NADP+): AKR1A1 (103076421).
Acetaldehyde <=> Acetate. Acetaldehyde + NAD+ + H2O <=> Acetate + NADH + H+ (R00710, EC 1.2.1.3). Catalysed by aldehyde dehydrogenase (NAD+): ALDH1B1 (103074413), ALDH2 (103075877), ALDH3A2 (103083613), ALDH16A1 (103091039); aldehyde dehydrogenase family 9 member A1: ALDH9A1 (103080404); aldehyde dehydrogenase family 7 member A1: ALDH7A1 (103087111).
Ethanol <=> Acetaldehyde. Ethanol + NAD+ <=> Acetaldehyde + NADH + H+ (R00754, EC 1.1.1.1). Catalysed by S-(hydroxymethyl)glutathione dehydrogenase / alcohol dehydrogenase: ADH5 (103087112); alcohol dehydrogenase 1/7: 103087664, ADH7 (103072605); alcohol dehydrogenase 4: ADH4 (103072325).
(R)-S-Lactoylglutathione => (R)-Lactate. (R)-S-Lactoylglutathione + H2O <=> Glutathione + (R)-Lactate (R01736, EC 3.1.2.6). Catalysed by hydroxyacylglutathione hydrolase: HAGH (103068981).
(R)-Lactaldehyde <=> Methylglyoxal. (R)-Lactaldehyde + NAD+ <=> Methylglyoxal + NADH + H+ (R02527, EC 1.1.1.79). Catalysed by glyoxylate/hydroxypyruvate reductase: GRHPR (103071384).
(R)-S-Lactoylglutathione <=> Methylglyoxal. (R)-S-Lactoylglutathione <=> Glutathione + Methylglyoxal (R02530, EC 4.4.1.5). Catalysed by lactoylglutathione lyase: GLO1 (103086180).

Compounds on the reference map, across all species
Pyruvate; Acetyl-CoA; Acetate; Oxaloacetate; Succinate; Formate; Thiamin diphosphate; Phosphoenolpyruvate; Malonyl-CoA; Acetaldehyde; Fumarate; (S)-Malate; (S)-Lactate; Acetyl phosphate; (R)-Lactate; Acetoacetyl-CoA; (S)-Lactaldehyde; Ethanol; Methylglyoxal; (R)-Lactaldehyde; (R)-2-Hydroxybutane-1,2,4-tricarboxylate; (R)-2-Ethylmalate; alpha-Isopropylmalate; Acetylenedicarboxylate; (R)-S-Lactoylglutathione; 2-Hydroxyethylenedicarboxylate; 2-(alpha-Hydroxyethyl)thiamine diphosphate; Acetyl adenylate; 2-Propylmalate; Enzyme N6-(lipoyl)lysine; Enzyme N6-(dihydrolipoyl)lysine; [Dihydrolipoyllysine-residue acetyltransferase] S-acetyldihydrolipoyllysine

The pathway described above: Pyruvate metabolism - Lipotes vexillifer (Yangtze River dolphin)
KEGG pathway lve00620
Class: Metabolism > Carbohydrate metabolism

Modules complete in this genome
Pyruvate oxidation, pyruvate => acetyl-CoA (M00307)

Related pathways
Glycolysis / Gluconeogenesis; Citrate cycle (TCA cycle); Fatty acid biosynthesis; Alanine, aspartate and glutamate metabolism; Glycine, serine and threonine metabolism; Valine, leucine and isoleucine biosynthesis; Glyoxylate and dicarboxylate metabolism; Propanoate metabolism; Butanoate metabolism; Nicotinate and nicotinamide metabolism
